Aor_draft (panAsp-GEM): Mannose/Mannitol, Fructose and Sorbose/Sorbitol metabolism
Organism: Aspergillus oryzae
30 reactions and 22 genes.

reaction | equation | compartment | EC | gene rule | PMID
D-Sorbitol dehydrogenase (acceptor) | NADH + L-sorbose → NAD(+) + D-sorbitol | cytoplasm | 1.1.99.21 | AO090001000619 | -
Mannitol-1-phosphate dehydrogenase | D-mannitol 1-phosphate + NAD(+) ⇌ beta-D-fructofuranose 6-phosphate + NADH | cytoplasm | 1.1.1.17 | AO090011000576 | -
Mannose-6-phosphate isomerase | D-mannose 6-phosphate ⇌ beta-D-fructofuranose 6-phosphate | cytoplasm | 5.3.1.8 | AO090011000454 | -
Mannose-6-phosphate isomerase | D-mannose 6-phosphate ⇌ beta-D-fructofuranose 6-phosphate | cytoplasm | 5.3.1.8 | AO090012000554 | -
Mannose-6-phosphate isomerase | D-mannose 6-phosphate ⇌ beta-D-fructofuranose 6-phosphate | cytoplasm | 5.3.1.8 | AO090023000719 | -
6-phosphofructo-2-kinase | ATP + beta-D-fructofuranose 6-phosphate → ADP + D-fructose 2,6-bisphosphate | cytoplasm | 2.7.1.105 | AO090012000976 | -
Fructose-2,6-bisphosphatase | D-fructose 2,6-bisphosphate + H2O → beta-D-fructofuranose 6-phosphate + phosphate | cytoplasm | 3.1.3.46 | AO090005000443;AO090005000444 | -
6-phosphofructo-2-kinase | ATP + beta-D-fructofuranose 6-phosphate → ADP + D-fructose 2,6-bisphosphate | cytoplasm | 2.7.1.105 | AO090701000029;AO090701000027 | -
D-mannonate oxidoreductase | D-mannitol + NAD(+) ⇌ D-fructose + NADH | cytoplasm | 1.1.1.67 | AO090011000230 | -
Hexokinase | ATP + D-fructose → ADP + beta-D-fructofuranose 6-phosphate | cytoplasm | 2.7.1.1 | AO090001000710 | -
Hexokinase | ATP + D-fructose → ADP + beta-D-fructofuranose 6-phosphate | cytoplasm | 2.7.1.1 | AO090003001508 | -
Hexokinase | ATP + D-fructose → ADP + beta-D-fructofuranose 6-phosphate | cytoplasm | 2.7.1.1 | AO090005000003 | -
Hexokinase | ATP + D-fructose → ADP + beta-D-fructofuranose 6-phosphate | cytoplasm | 2.7.1.1 | AO090005000083 | -
Hexokinase | ATP + D-fructose → ADP + beta-D-fructofuranose 6-phosphate | cytoplasm | 2.7.1.1 | AO090012000259 | -
Sorbitol dehydrogenase | NAD(+) + D-sorbitol → D-fructose + NADH | cytoplasm | 1.1.1.14 | AO090020000647;AO090038000631 | -
Sorbitol dehydrogenase | NAD(+) + D-sorbitol → D-fructose + NADH | cytoplasm | 1.1.1.14 | AO090020000647;AO090038000631 | -
Sorbitol dehydrogenase | NAD(+) + D-sorbitol → D-fructose + NADH | cytoplasm | 1.1.1.14 | AO090701000416;AO090701000411;AO090103000393 | -
Mannitol-1-phosphatase | H2O + D-mannitol 1-phosphate → D-mannitol + phosphate | cytoplasm | 3.1.3.22 | - | -
Phosphomannomutase | D-mannose 1-phosphate ⇌ D-mannose 6-phosphate | cytoplasm | 5.4.2.8 | AO090003000030;AO090003000031 | -
Mannose-1-phosphate guanylyltransferase | GTP + D-mannose 1-phosphate → GDP-mannose + diphosphate | cytoplasm | 2.7.7.13 | AO090003001069 | -
GDP-mannose pyrophosphorylase | GDP + D-mannose 1-phosphate ⇌ GDP-mannose + phosphate | cytoplasm | 2.7.7.22 | AO090003000189 | -
UDP-glucose glycoprotein glucosyltransferase | GDP-mannose → GDP + mannans | cytoplasm | 2.4.1.- | AO090011000515 | -
UDP-glucose glycoprotein glucosyltransferase | GDP-mannose → 1,4-beta-D-mannan + GDP | cytoplasm | 2.4.1.- | AO090011000515 | -
Endo-1,4-beta-mannosidase | 1,4-beta-D-mannan → D-mannose | cytoplasm | 3.2.1.78 | AO090038000444 | -
Hexokinase | ATP + D-mannose → ADP + D-mannose 6-phosphate | cytoplasm | 2.7.1.1 | AO090001000710 | -
Hexokinase | ATP + D-mannose → ADP + D-mannose 6-phosphate | cytoplasm | 2.7.1.1 | AO090003001508 | -
Hexokinase | ATP + D-mannose → ADP + D-mannose 6-phosphate | cytoplasm | 2.7.1.1 | AO090005000003 | -
Hexokinase | ATP + D-mannose → ADP + D-mannose 6-phosphate | cytoplasm | 2.7.1.1 | AO090005000083 | -
Hexokinase | ATP + D-mannose → ADP + D-mannose 6-phosphate | cytoplasm | 2.7.1.1 | AO090012000259 | -
Endo-1,4-beta-mannosidase | 1,4-beta-D-mannan → D-mannose | cytoplasm | 3.2.1.78 | AO090010000122 | -